Pathway: Lysosome - Carnobacterium sp. 17-4
KEGG pathway crn04142
Organism: Carnobacterium sp. 17-4 (Prokaryotes > Bacteria > Bacilli > Carnobacterium)
Derived from the reference map by orthology, which does not show that the pathway is active here.
Class: Cellular Processes > Transport and catabolism

[Genes]
uidA (CAR_c20930): beta-glucuronidase [K01195; EC 3.2.1.31]
CAR_c23890: hypothetical integral membrane protein [K24915]
